A KEGG organism pathway
Organism: Cupriavidus pauculus (Prokaryotes > Bacteria > Betaproteobacteria > Cupriavidus)
The steps and any description are KEGG's general ones. This genome's genes are matched to them by orthology.

Reaction sequence 1
1. D-Fructose 6-phosphate <=> D-Mannose 6-phosphate. D-Mannose 6-phosphate <=> D-Fructose 6-phosphate (R00772, EC 5.3.1.8). Catalysed by mannose-1-phosphate guanylyltransferase / mannose-6-phosphate isomerase: EHF44_16205, EHF44_21885.
2. D-Mannose 6-phosphate <=> D-Mannose 1-phosphate (R01818, EC 5.4.2.8). Catalysed by phosphomannomutase / phosphoglucomutase: EHF44_09335.
3. D-Mannose 1-phosphate => GDP-mannose. GTP + D-Mannose 1-phosphate <=> Diphosphate + GDP-mannose (R00885, EC 2.7.7.13). Catalysed by mannose-1-phosphate guanylyltransferase / mannose-6-phosphate isomerase: EHF44_16205, EHF44_21885.

Reaction sequence 2
1. GDP-mannose => GDP-4-dehydro-6-deoxy-D-mannose. GDP-mannose <=> GDP-4-dehydro-6-deoxy-D-mannose + H2O (R00888, EC 4.2.1.47). Catalysed by GDPmannose 4,6-dehydratase: gmd (EHF44_21985).
2. GDP-4-dehydro-6-deoxy-D-mannose => GDP-L-fucose. GDP-L-fucose + NADP+ <=> GDP-4-dehydro-6-deoxy-D-mannose + NADPH + H+ (R05692, EC 1.1.1.271). Catalysed by GDP-L-fucose synthase: EHF44_21980.

Further reactions
D-Fructose 1,6-bisphosphate => D-Fructose 6-phosphate. D-Fructose 1,6-bisphosphate + H2O <=> D-Fructose 6-phosphate + Orthophosphate (R00762, EC 3.1.3.11). Catalysed by fructose-1,6-bisphosphatase I: EHF44_17995.
D-Fructose 1,6-bisphosphate <=> D-Glyceraldehyde 3-phosphate. D-Fructose 1,6-bisphosphate <=> Glycerone phosphate + D-Glyceraldehyde 3-phosphate (R01068, EC 4.1.2.13). Catalysed by fructose-bisphosphate aldolase, class II: EHF44_02910.
D-Glyceraldehyde 3-phosphate <=> Glycerone phosphate (R01015, EC 5.3.1.1). Catalysed by triosephosphate isomerase (TIM): EHF44_17765.
D-Fructose 1-phosphate <=> Glycerone phosphate + D-Glyceraldehyde (R02568, EC 4.1.2.13). Catalysed by fructose-bisphosphate aldolase, class II: EHF44_02910.
D-Mannose => D-Mannose 6-phosphate. Protein N(pi)-phospho-L-histidine + D-Mannose <=> Protein histidine + D-Mannose 6-phosphate (R02630, EC 2.7.1.191). Catalysed by mannose PTS system EIIA component: EHF44_04160.
2,4-Diketo-3-deoxy-L-fuconate => (S)-Lactate. 2,4-Diketo-3-deoxy-L-fuconate + H2O <=> (S)-Lactate + Pyruvate (R10691, EC 3.7.1.26). Catalysed by 2,4-didehydro-3-deoxy-L-rhamnonate hydrolase: EHF44_05295.
2-Dehydro-3-deoxy-L-fuconate => 2,4-Diketo-3-deoxy-L-fuconate. 2-Dehydro-3-deoxy-L-fuconate + NAD+ <=> 2,4-Diketo-3-deoxy-L-fuconate + NADH + H+ (R10690, EC 1.1.1.434). Catalysed by 2-dehydro-3-deoxy-L-fuconate 4-dehydrogenase: EHF44_13045.

Compounds on the reference map, across all species
D-Fructose 6-phosphate; D-Fructose; GDP-mannose; Glycerone phosphate; D-Glyceraldehyde 3-phosphate; D-Mannose; (S)-Lactate; L-Sorbose; alpha-D-Glucose; D-Mannose 6-phosphate; GDP-L-fucose; D-Fructose 1,6-bisphosphate; Mannitol; (S)-Lactaldehyde; Mannan; L-Rhamnose; D-Glyceraldehyde; D-Mannose 1-phosphate; D-Mannitol 1-phosphate; beta-D-Fructose 2,6-bisphosphate; D-Sorbitol; L-Rhamnulose; GDP-D-mannuronate; L-Fucose; D-Fructose 1-phosphate; Sorbitol 6-phosphate; L-Fuculose 1-phosphate; L-Rhamnulose 1-phosphate; GDP-4-dehydro-6-deoxy-D-mannose; Fructan; D-Allose; L-Fuconate; L-Fuculose; (Alginate)n; L-Rhamnonate; L-Rhamnofuranose; 1,4-beta-D-Mannan; Sorbose 1-phosphate; D-Allose 6-phosphate; GDP-6-deoxy-D-talose; L-Fucose 1-phosphate; L-Rhamnono-1,4-lactone; GDP-6-deoxy-D-mannose; beta-D-Fructose 2-phosphate; 2-Dehydro-3-deoxy-L-fuconate; 2-Dehydro-3-deoxy-L-rhamnonate; (beta-D-Mannuronate)n; Oligouronide with 4-deoxy-alpha-L-erythro-hex-4-enopyranuronosyl group; ADP-mannose; 2-(alpha-D-Mannosyl)-3-phosphoglycerate; 2-O-(alpha-D-Mannosyl)-D-glycerate; L-Fucono-1,5-lactone; D-Allulose 6-phosphate; 2,4-Diketo-3-deoxy-L-fuconate; beta-L-Fucopyranose

The pathway described above: Fructose and mannose metabolism - Cupriavidus pauculus
KEGG pathway cpau00051
Class: Metabolism > Carbohydrate metabolism

Modules complete in this genome
GDP-L-Fuc biosynthesis, GDP-Man => GDP-L-Fuc (M01016)
GDP-Man biosynthesis, Fru-6P => GDP-Man (M01000)

Related pathways
Glycolysis / Gluconeogenesis; Galactose metabolism; Ascorbate and aldarate metabolism; Amino sugar and nucleotide sugar metabolism; Pyruvate metabolism
